# Protein translocation > endoplasmic reticulum > GET post-translational insertion system

Organism: Miscanthus sinensis
Source: MapMan bin assignment (PLAZA 5.0)

Protein translocation > endoplasmic reticulum > GET post-translational insertion system > component GET3 (2):
- Misin03G244600
- Misin04G252000

Protein translocation > endoplasmic reticulum > GET post-translational insertion system > component GET1 (4):
Misin18G062900, Misin19G078500, Misin04G270600, Misin03G258800

Protein translocation > endoplasmic reticulum > GET post-translational insertion system > GET4-GET5 scaffold subcomplex (4):
Misin05G050300, Misin11G268800, Misin05G049900, Misin12G282400

Identifier: 23.3.2
Parent bin: Protein translocation > endoplasmic reticulum
Child terms with annotated genes: Protein translocation > endoplasmic reticulum > GET post-translational insertion system > component GET3 (2); Protein translocation > endoplasmic reticulum > GET post-translational insertion system > component GET1 (4); Protein translocation > endoplasmic reticulum > GET post-translational insertion system > GET4-GET5 scaffold subcomplex (4)
